Organism: Helicobacter pullorum MIT 98-5489
Category: Metabolite Pathway / Metabolic
Propagated by homology from SMP0000853

## Reactions among these elements
1. 2 Glutathione + an oxidized glutaredoxin => Oxidized glutathione + a reduced glutaredoxin

## Proteins
Sodium/glutamate symporter

## Genes in the diagram
HPMG_01437

## Compounds and other labels in the diagram
(1R)-Glutathionyl-(2R)-hydroxy-1,2-dihydronaphthalene; (1R)-Hydroxy-(2R)-glutathionyl-1,2-dihydronaphthalene; (1S)-Hydroxy-(2S)-glutathionyl-1,2-dihydronaphthalene; 2,3-Dihydro-2-S-glutathionyl-3-hydroxy bromobenzene; Adenosine diphosphate; Adenosine triphosphate; an oxidized glutaredoxin; a reduced glutaredoxin; Bromobenzene-2,3-oxide; Glutathione; Glycine; Hydrogen Ion; L-Cysteine; L-Glutamic acid; NADP; NADPH; Naphthalene epoxide; Oxidized glutathione; Phosphate; Protein; Sodium; Water; γ-Glutamylcysteine

## Description
The biosynthesis of glutathione starts with the introduction of L-glutamic acid through either a glutamate:sodium symporter, glutamate / aspartate : H+ symporter GltP or a glutamate / aspartate ABC transporter. Once in the cytoplasm, L-glutamice acid reacts with L-cysteine through an ATP glutamate-cysteine ligase resulting in gamma-glutamylcysteine. This compound reacts which Glycine through an ATP driven glutathione synthetase thus catabolizing Glutathione. This compound is metabolized through a spontaneous reaction with an oxidized glutaredoxin resulting in a reduced glutaredoxin and an oxidized glutathione. This compound is reduced by a NADPH glutathione reductase resulting in a glutathione. Glutathione can then be degraded into various different glutathione containing compounds by reacting with a napthalene or Bromobenzene-2,3-oxide through a glutathione S-transferase.

Pathway: Glutathione Metabolism (SMP0438732)